Pathway: Arachidonic acid metabolism - Croceicoccus marinus
KEGG pathway cman00590
Organism: Croceicoccus marinus (Prokaryotes > Bacteria > Alphaproteobacteria > Croceicoccus)
Projected from a reference pathway through KEGG orthologs, so not all of it need apply to this organism.
Class: Metabolism > Lipid metabolism

## Reactions
Leukotriene A4 => Leukotriene B4. Leukotriene A4 + H2O <=> Leukotriene B4 (R03057, EC 3.3.2.6). Catalysed by leukotriene-A4 hydrolase: A9D14_13990.

## Other genes on the map
A9D14_17115: Outer membrane phospholipase
